Organism: Solanum lycopersicum
Source: MapMan bin assignment (MapMan store resource 539)

Genes assigned to this bin (1):
- Solyc11g062250

MapMan bin: RNA processing > organelle machinery > RNA modification > C-to-U RNA editing > PPR-type RNA editing factor activities > RNA editing factor (SLO1)
Identifier: 16.6.2.2.4.1
Parent bin: RNA processing > organelle machinery > RNA modification > C-to-U RNA editing > PPR-type RNA editing factor activities
